Terpenoid backbone biosynthesis - Neobacillus phoenicis
KEGG pathway npg00900
Organism: Neobacillus phoenicis (Prokaryotes > Bacteria > Bacilli > Neobacillus)
Genes are placed on KEGG's reference pathway by orthology. The organism may not use every step.
Only part of this genome's gene assignments is listed here.
Class: Metabolism > Metabolism of terpenoids and polyketides

## Reactions
  2-C-Methyl-D-erythritol 2,4-cyclodiphosphate => 1-Hydroxy-2-methyl-2-butenyl 4-diphosphate. 2-C-Methyl-D-erythritol 2,4-cyclodiphosphate + 2 Reduced ferredoxin <=> 1-Hydroxy-2-methyl-2-butenyl 4-diphosphate + H2O + 2 Oxidized ferredoxin (R08689, EC 1.17.7.1). Catalysed by (E)-4-hydroxy-3-methylbut-2-enyl-diphosphate synthase: ispG (AA0X95_10845).
  2-C-Methyl-D-erythritol 2,4-cyclodiphosphate => 1-Hydroxy-2-methyl-2-butenyl 4-diphosphate. 1-Hydroxy-2-methyl-2-butenyl 4-diphosphate + H2O + Oxidized flavodoxin <=> 2-C-Methyl-D-erythritol 2,4-cyclodiphosphate + Reduced flavodoxin (R10859, EC 1.17.7.3). Catalysed by (E)-4-hydroxy-3-methylbut-2-enyl-diphosphate synthase: ispG.
